Organism: Homo sapiens
Evidence: text mining, prediction, high-throughput screens or automatic expansion of pathway diagrams; not curated as such by hand

Text-mined or predicted regulation:
- MYB (Transcriptional activator Myb) induces transcription of [this gene product] [ExTRI; PMID 20604807]
- Transcription factors without a cited paper, each regulates transcription of [this gene product]: ETS1, FOXA1, STAT1, VDR [PAZAR, DoRothEA confidence D]; SMAD5 [ReMap, DoRothEA confidence D]; TAF1 [ENCODE-proximal]

Target: RPL4
Identifier: P36578
Protein name: Large ribosomal subunit protein uL4